Organism: Asticcacaulis excentricus CB 48. Proteins placed by automatic annotation (unreviewed entries).

Member: molybdopterin synthase (EC 2.8.1.12). Genes: Astex_0928 (E8RLB9)
  2 [molybdopterin-synthase sulfur-carrier protein]-C-terminal-Gly-aminoethanethioate + cyclic pyranopterin phosphate + H2O = molybdopterin + 2 [molybdopterin-synthase sulfur-carrier protein]-C-terminal Gly-Gly + 2 H(+) [RHEA:26333]
Member: molybdopterin molybdotransferase (EC 2.10.1.1). Genes: Astex_0387 (E8RQ26)
  adenylyl-molybdopterin + molybdate = Mo-molybdopterin + AMP + H(+) [RHEA:35047]
Member: GTP 3',8-cyclase (EC 4.1.99.22). Genes: moaA (Astex_0389, E8RQ28)
  GTP + AH2 + S-adenosyl-L-methionine = (8S)-3',8-cyclo-7,8-dihydroguanosine 5'-triphosphate + 5'-deoxyadenosine + L-methionine + A + H(+) [RHEA:49576]
Member: cyclic pyranopterin monophosphate synthase (EC 4.6.1.17). Genes: moaC (Astex_0929, E8RLC0)
  (8S)-3',8-cyclo-7,8-dihydroguanosine 5'-triphosphate = cyclic pyranopterin phosphate + diphosphate [RHEA:49580]
Other members. Genes: Astex_0388 (E8RQ27)

Pathway: molybdopterin biosynthesis (cofactor biosynthesis) in Asticcacaulis excentricus CB 48.
